Coenzyme A biosynthesis in Nostoc commune NIES-4072

Class: Cofactor biosynthesis. Proteins placed by automatic annotation (unreviewed entries).

Sub-pathway: CoA from (R)-pantothenate
Step 1 of 5: pantothenate kinase (EC 2.7.1.33). Genes: coaX (NIES4072_39120, A0A2R5FN81)
  (R)-pantothenate + ATP = (R)-4'-phosphopantothenate + ADP + H(+) [RHEA:16373]
Step 3 of 5: phosphopantothenoylcysteine decarboxylase (EC 4.1.1.36); phosphopantothenate--cysteine ligase (CTP) (EC 6.3.2.5). Genes: coaBC (NIES4072_19360, A0A2R5FHW3)
  N-[(R)-4-phosphopantothenoyl]-L-cysteine + H(+) = (R)-4'-phosphopantetheine + CO2 [RHEA:16793]
  (R)-4'-phosphopantothenate + L-cysteine + CTP = N-[(R)-4-phosphopantothenoyl]-L-cysteine + CMP + diphosphate + H(+) [RHEA:19397]
Step 4 of 5: pantetheine-phosphate adenylyltransferase (EC 2.7.7.3). Genes: coaD (NIES4072_50800, A0A2R5FRK1)
  (R)-4'-phosphopantetheine + ATP + H(+) = 3'-dephospho-CoA + diphosphate [RHEA:19801]
Step 5 of 5: dephospho-CoA kinase (EC 2.7.1.24). Genes: coaE (NIES4072_37760, A0A2R5FV74)
  3'-dephospho-CoA + ATP = ADP + CoA + H(+) [RHEA:18245]
